Organism: Chryseobacterium ureilyticum. Proteins placed by automatic annotation (unreviewed entries).

Sub-pathway: glycine from L-threonine
Step 2 of 2: glycine C-acetyltransferase (EC 2.3.1.29). Genes: kbl (SAMN05421786_11365, A0A1N7QNV1)
  glycine + acetyl-CoA = (2S)-2-amino-3-oxobutanoate + CoA [RHEA:20736]

Pathway: L-threonine degradation via oxydo-reductase pathway (amino-acid degradation) in Chryseobacterium ureilyticum.
